Pathway: Thiamine metabolism - Cucurbita maxima (winter squash)
KEGG pathway cmax00730
Organism: Cucurbita maxima (winter squash) (Eukaryotes > Plants > Eudicots > Cucumber family)
Derived from the reference map by orthology, which does not show that the pathway is active here.
Class: Metabolism > Metabolism of cofactors and vitamins

## Thiamine biosynthesis, plants, AIR (+ NAD+) => TMP/thiamine/TPP (module M00897, complete in this genome)
1) Glycine + NAD+ => ADP-5-ethyl-4-methylthiazole-2-carboxylate. NAD+ + Glycine + [Protein]-L-cysteine <=> ADP-5-ethyl-4-methylthiazole-2-carboxylate + Nicotinamide + [Protein]-dehydroalanine + 3 H2O (R10685, EC 2.4.2.60). Catalysed by cysteine-dependent adenosine diphosphate thiazole synthase: 111483293, 111487533.
2) ADP-5-ethyl-4-methylthiazole-2-carboxylate => 2-(2-Carboxy-4-methylthiazol-5-yl)ethyl phosphate. Reaction R10711. No gene is listed for this step.
3) New starting compound: Aminoimidazole ribotide => 4-Amino-2-methyl-5-(phosphooxymethyl)pyrimidine. Aminoimidazole ribotide + S-Adenosyl-L-methionine <=> 4-Amino-2-methyl-5-(phosphooxymethyl)pyrimidine + 5'-Deoxyadenosine + L-Methionine + Formate + CO (R03472, EC 4.1.99.17). Catalysed by phosphomethylpyrimidine synthase: 111493145.
4) 4-Amino-2-methyl-5-(phosphooxymethyl)pyrimidine => 4-Amino-5-hydroxymethyl-2-methylpyrimidine diphosphate. ATP + 4-Amino-2-methyl-5-(phosphooxymethyl)pyrimidine <=> ADP + 4-Amino-5-hydroxymethyl-2-methylpyrimidine diphosphate (R04509, EC 2.7.4.7). Catalysed by hydroxymethylpyrimidine kinase / phosphomethylpyrimidine kinase / thiamine-phosphate diphosphorylase: 111492599.
5) 4-Amino-5-hydroxymethyl-2-methylpyrimidine diphosphate + 2-(2-Carboxy-4-methylthiazol-5-yl)ethyl phosphate => Thiamin monophosphate. 4-Amino-5-hydroxymethyl-2-methylpyrimidine diphosphate + 2-(2-Carboxy-4-methylthiazol-5-yl)ethyl phosphate <=> Thiamin monophosphate + Diphosphate + CO2 (R10712, EC 2.5.1.3). Catalysed by hydroxymethylpyrimidine kinase / phosphomethylpyrimidine kinase / thiamine-phosphate diphosphorylase: 111492599.
6) Thiamin monophosphate => Thiamine. Thiamin monophosphate + H2O <=> Thiamine + Orthophosphate (R02135, EC 3.1.3.100). Catalysed by ribosome biogenesis GTPase / thiamine phosphate phosphatase: 111496452; thiamine phosphate phosphatase / amino-HMP aminohydrolase: 111485408.
7) Thiamine => Thiamin diphosphate. ATP + Thiamine <=> AMP + Thiamin diphosphate (R00619, EC 2.7.6.2). Catalysed by thiamine pyrophosphokinase: 111488361, 111497866.

## Thiamine salvage pathway, HMP/HET => TMP (module M00899, complete in this genome)
1) 5-(2-Hydroxyethyl)-4-methylthiazole => 4-Methyl-5-(2-phosphooxyethyl)thiazole. ATP + 5-(2-Hydroxyethyl)-4-methylthiazole <=> ADP + 4-Methyl-5-(2-phosphooxyethyl)thiazole (R04448, EC 2.7.1.50). Catalysed by hydroxyethylthiazole kinase: 111473194.
2) New starting compound: 4-Amino-5-hydroxymethyl-2-methylpyrimidine => 4-Amino-2-methyl-5-(phosphooxymethyl)pyrimidine. ATP + 4-Amino-5-hydroxymethyl-2-methylpyrimidine <=> ADP + 4-Amino-2-methyl-5-(phosphooxymethyl)pyrimidine (R03471, EC 2.7.1.49). Catalysed by hydroxymethylpyrimidine kinase / phosphomethylpyrimidine kinase / thiamine-phosphate diphosphorylase: 111492599.
3) 4-Amino-2-methyl-5-(phosphooxymethyl)pyrimidine => 4-Amino-5-hydroxymethyl-2-methylpyrimidine diphosphate. Reaction R04509 (111492599), as in step 4 of module M00897.
4) 4-Amino-5-hydroxymethyl-2-methylpyrimidine diphosphate + 4-Methyl-5-(2-phosphooxyethyl)thiazole => Thiamin monophosphate. 4-Amino-5-hydroxymethyl-2-methylpyrimidine diphosphate + 4-Methyl-5-(2-phosphooxyethyl)thiazole <=> Diphosphate + Thiamin monophosphate (R03223, EC 2.5.1.3). Catalysed by hydroxymethylpyrimidine kinase / phosphomethylpyrimidine kinase / thiamine-phosphate diphosphorylase: 111492599.

## Further reactions
- Thiamin diphosphate => Thiamin monophosphate. Thiamin diphosphate + H2O <=> Thiamin monophosphate + Orthophosphate (R00615, EC 3.6.1.15, 3.6.1.-). Catalysed by nucleoside-triphosphatase: 111470238; ribosome biogenesis GTPase / thiamine phosphate phosphatase: 111496452.
- Thiamin diphosphate => Thiamin triphosphate. Thiamin diphosphate + ADP <=> Thiamin triphosphate + AMP (R11319, EC 2.7.4.3). Catalysed by adenylate kinase: 111465483, 111471193, 111477697, 111481491, 111485087, 111486703, 111487004, 111487285, 111488943, 111490228.
- N-Formyl-4-amino-5-aminomethyl-2-methylpyrimidine => 4-Amino-5-aminomethyl-2-methylpyrimidine. N-Formyl-4-amino-5-aminomethyl-2-methylpyrimidine + H2O <=> 4-Amino-5-aminomethyl-2-methylpyrimidine + Formate (R11313, EC 3.5.1.-). Catalysed by formylaminopyrimidine deformylase / aminopyrimidine aminohydrolase: 111494398.
- 4-Amino-5-aminomethyl-2-methylpyrimidine => 4-Amino-5-hydroxymethyl-2-methylpyrimidine. 4-Amino-5-aminomethyl-2-methylpyrimidine + H2O <=> 4-Amino-5-hydroxymethyl-2-methylpyrimidine + Ammonia (R09993, EC 3.5.99.-). Catalysed by formylaminopyrimidine deformylase / aminopyrimidine aminohydrolase: 111494398; thiamine phosphate phosphatase / amino-HMP aminohydrolase: 111485408.
- D-Glyceraldehyde 3-phosphate + Pyruvate => 1-Deoxy-D-xylulose 5-phosphate. Pyruvate + D-Glyceraldehyde 3-phosphate <=> 1-Deoxy-D-xylulose 5-phosphate + CO2 (R05636, EC 2.2.1.7). Catalysed by 1-deoxy-D-xylulose-5-phosphate synthase: 111472028, 111483112, 111494847, 111496153, 111499152.
- [Enzyme]-cysteine + L-Cysteine => [Enzyme]-S-sulfanylcysteine. [Enzyme]-cysteine + L-Cysteine <=> [Enzyme]-S-sulfanylcysteine + L-Alanine (R07460, EC 2.8.1.7). Catalysed by cysteine desulfurase: 111477853, 111496923.

## Compounds on the reference map, across all species
NAD+; Pyridoxal phosphate; Pyruvate; Glycine; Thiamin diphosphate; L-Tyrosine; L-Cysteine; D-Glyceraldehyde 3-phosphate; Thiamine; Thiamin monophosphate; 4-Amino-5-hydroxymethyl-2-methylpyrimidine; Thiamine acetic acid; Thiamin triphosphate; Aminoimidazole ribotide; 5-(2-Hydroxyethyl)-4-methylthiazole; 4-Methyl-5-(2-phosphooxyethyl)thiazole; 4-Amino-2-methyl-5-(phosphooxymethyl)pyrimidine; 4-Amino-5-hydroxymethyl-2-methylpyrimidine diphosphate; Thiamine aldehyde; 1-Deoxy-D-xylulose 5-phosphate; Iminoglycine; Sulfur-carrier protein; [Enzyme]-cysteine; [Enzyme]-S-sulfanylcysteine; Adenylyl-[sulfur-carrier protein]; Thiocarboxy-[sulfur-carrier protein]; N-Formyl-4-amino-5-aminomethyl-2-methylpyrimidine; 2-[(2R,5Z)-2-Carboxy-4-methylthiazol-5(2H)-ylidene]ethyl phosphate; 2-(2-Carboxy-4-methylthiazol-5-yl)ethyl phosphate; 4-Amino-5-aminomethyl-2-methylpyrimidine; ADP-5-ethyl-4-methylthiazole-2-carboxylate

## Modules complete in this genome
- Thiamine biosynthesis, plants, AIR (+ NAD+) => TMP/thiamine/TPP (M00897)
- Thiamine salvage pathway, HMP/HET => TMP (M00899)

## Related pathways
- Glycolysis / Gluconeogenesis; Purine metabolism; Glycine, serine and threonine metabolism; Cysteine and methionine metabolism; Phenylalanine, tyrosine and tryptophan biosynthesis; Vitamin B6 metabolism
